Organism: Streptomyces boncukensis. Proteins placed by automatic annotation (unreviewed entries).

Sub-pathway: glycine from L-threonine
Step 1 of 2: L-threonine 3-dehydrogenase (EC 1.1.1.103). Genes: tdh (G5C65_33960, A0A6G4X8R8)
  L-threonine + NAD(+) = (2S)-2-amino-3-oxobutanoate + NADH + H(+) [RHEA:13161]
Step 2 of 2: glycine C-acetyltransferase (EC 2.3.1.29). Genes: kbl (G5C65_35550, A0A6G4X7Q3)
  glycine + acetyl-CoA = (2S)-2-amino-3-oxobutanoate + CoA [RHEA:20736]

Pathway: L-threonine degradation via oxydo-reductase pathway (amino-acid degradation) in Streptomyces boncukensis.
